Biosynthesis of unsaturated fatty acids in Kluyveromyces lactis
Subsystem of ecModel_batch_improved (Yeast-Species-GEMs, ec_Kluyveromyces_lactis_GEM), a genome-scale metabolic model of Kluyveromyces lactis. It holds 83 reactions and 9 genes.

1. acetyl-CoA C-acyltransferase (palmitoyl-CoA) (r_0100), EC 2.3.1.16
   3-oxooctadecanoyl-CoA + coenzyme A => acetyl-CoA + palmitoyl-CoA  (peroxisome)
   Genes: Q6CKG4_KLULA

2. peroxisomal acyl-CoA thioesterase (r_0847), EC 3.1.2.2
   H2O + palmitoyl-CoA => coenzyme A + H+ + palmitate  (peroxisome)
   Genes: Q6CMZ5_KLULA

3. acyl-CoA oxidase (hexadecanoyl-CoA) (No1) (r_0123No1)
   oxygen [peroxisome] + palmitoyl-CoA [peroxisome] + 3.2337e-05 prot_Q6CKK7 [cytoplasm] => hexadec-2-enoyl-CoA [peroxisome] + hydrogen peroxide [peroxisome]
   Genes: ACOX_KLULA

4. acetyl-CoA C-acyltransferase (tetracosanoyl-CoA) (r_0101), EC 2.3.1.16
   3-oxohexacosanoyl-CoA + coenzyme A => acetyl-CoA + tetracosanoyl-CoA  (peroxisome)
   Genes: Q6CKG4_KLULA

5. acyl-CoA oxidase (tetracosanoyl-CoA) (No1) (r_2241No1)
   oxygen [peroxisome] + tetracosanoyl-CoA [peroxisome] + 3.2337e-05 prot_Q6CKK7 [cytoplasm] => hydrogen peroxide [peroxisome] + trans-tetracos-2-enoyl-CoA [peroxisome]
   Genes: ACOX_KLULA

6. acetyl-CoA C-acyltransferase (myristoyl-CoA) (r_0102), EC 2.3.1.16
   3-oxopalmitoyl-CoA + coenzyme A => acetyl-CoA + myristoyl-CoA  (peroxisome)
   Genes: Q6CKG4_KLULA

7. peroxisomal acyl-CoA thioesterase (r_0848), EC 3.1.2.2
   H2O + myristoyl-CoA => coenzyme A + H+ + myristate  (peroxisome)
   Genes: Q6CMZ5_KLULA

8. acyl-CoA oxidase (tetradecanoyl-CoA) (No1) (r_0125No1)
   myristoyl-CoA [peroxisome] + oxygen [peroxisome] + 3.2337e-05 prot_Q6CKK7 [cytoplasm] => hydrogen peroxide [peroxisome] + trans-tetradec-2-enoyl-CoA [peroxisome]
   Genes: ACOX_KLULA

9. acetyl-CoA C-acyltransferase (lauroyl-CoA) (r_0105), EC 2.3.1.16
   3-oxotetradecanoyl-CoA + coenzyme A => acetyl-CoA + lauroyl-CoA  (peroxisome)
   Genes: Q6CKG4_KLULA

10. peroxisomal acyl-CoA thioesterase (r_0845), EC 3.1.2.2
   H2O + lauroyl-CoA => coenzyme A + H+ + laurate  (peroxisome)
   Genes: Q6CMZ5_KLULA

11. acyl-CoA oxidase (dodecanoyl-CoA) (No1) (r_0121No1)
   lauroyl-CoA [peroxisome] + oxygen [peroxisome] + 3.2337e-05 prot_Q6CKK7 [cytoplasm] => hydrogen peroxide [peroxisome] + trans-dodec-2-enoyl-CoA [peroxisome]
   Genes: ACOX_KLULA

12. acetyl-CoA C-acyltransferase (octanoyl-CoA) (r_0106), EC 2.3.1.16
   3-oxodecanoyl-CoA + coenzyme A => acetyl-CoA + octanoyl-CoA  (peroxisome)
   Genes: Q6CKG4_KLULA

13. peroxisomal acyl-CoA thioesterase (r_0850), EC 3.1.2.2
   H2O + octanoyl-CoA => coenzyme A + H+ + octanoate  (peroxisome)
   Genes: Q6CMZ5_KLULA

14. acyl-CoA oxidase (octanoyl-CoA) (No1) (r_2238No1)
   octanoyl-CoA [peroxisome] + oxygen [peroxisome] + 8.0051e-05 prot_Q6CKK7 [cytoplasm] => hydrogen peroxide [peroxisome] + trans-oct-2-enoyl-CoA [peroxisome]
   Genes: ACOX_KLULA

15. acetyl-CoA C-acyltransferase (decanoyl-CoA) (r_0107), EC 2.3.1.16
   3-oxolauroyl-CoA + coenzyme A => acetyl-CoA + decanoyl-CoA  (peroxisome)
   Genes: Q6CKG4_KLULA

16. peroxisomal acyl-CoA thioesterase (r_0844), EC 3.1.2.2
   decanoyl-CoA + H2O => coenzyme A + decanoate + H+  (peroxisome)
   Genes: Q6CMZ5_KLULA

17. acyl-CoA oxidase (decanoyl-CoA) (No1) (r_0120No1)
   decanoyl-CoA [peroxisome] + oxygen [peroxisome] + 0.00018155 prot_Q6CKK7 [cytoplasm] => hydrogen peroxide [peroxisome] + trans-dec-2-enoyl-CoA [peroxisome]
   Genes: ACOX_KLULA

18. 3-oxoacyl-ACP reductase (3-hydroxybutanoyl-ACP) (r_2145), EC 1.1.1.100
   H+ + NADPH + acetoacetyl-ACP => NADP(+) + 3-hydroxybutanoyl-ACP  (mitochondrion)
   Genes: Q6CTH4_KLULA

19. 3-oxoacyl-ACP reductase (3-hydroxyhexanoyl-ACP) (r_2146), EC 1.1.1.100
   H+ + NADPH + 3-oxo-hexanoyl-ACP => NADP(+) + 3-hydroxyhexanoyl-ACP  (mitochondrion)
   Genes: Q6CTH4_KLULA

20. 3-oxoacyl-ACP reductase (3-hydroxyoctanoyl-ACP) (r_2147), EC 1.1.1.100
   H+ + NADPH + 3-oxo-octanoyl-ACP => NADP(+) + 3-hydroxyoctanoyl-ACP  (mitochondrion)
   Genes: Q6CTH4_KLULA

21. peroxisomal acyl-CoA thioesterase (16:1) (r_2234), EC 3.1.2.2
   H2O + palmitoleoyl-CoA(4-) => coenzyme A + H+ + palmitoleate  (peroxisome)
   Genes: Q6CMZ5_KLULA

22. peroxisomal acyl-CoA thioesterase (18:1) (r_2235), EC 3.1.2.2
   H2O + oleoyl-CoA => coenzyme A + H+ + oleate  (peroxisome)
   Genes: Q6CMZ5_KLULA

23. acetyl-CoA C-acyltransferase (acetyl-CoA) (r_2283), EC 2.3.1.16
   coenzyme A + acetoacetyl-CoA => 2 acetyl-CoA  (peroxisome)
   Genes: Q6CKG4_KLULA

24. acetyl-CoA C-acyltransferase (butanoyl-CoA) (r_2284), EC 2.3.1.16
   coenzyme A + 3-oxohexanoyl-CoA => acetyl-CoA + butanoyl-CoA  (peroxisome)
   Genes: Q6CKG4_KLULA

25. peroxisomal acyl-CoA thioesterase (4:0) (r_2232), EC 3.1.2.2
   H2O + butanoyl-CoA => coenzyme A + H+ + butyrate  (peroxisome)
   Genes: Q6CMZ5_KLULA

26. acyl-CoA oxidase (butanoyl-CoA) (No1) (r_2236No1)
   oxygen [peroxisome] + butanoyl-CoA [peroxisome] + 3.2337e-05 prot_Q6CKK7 [cytoplasm] => hydrogen peroxide [peroxisome] + but-2-enoyl-CoA [peroxisome]
   Genes: ACOX_KLULA

27. acetyl-CoA C-acyltransferase (hexanoyl-CoA) (r_2285), EC 2.3.1.16
   coenzyme A + 3-oxooctanoyl-CoA => acetyl-CoA + hexanoyl-CoA  (peroxisome)
   Genes: Q6CKG4_KLULA

28. peroxisomal acyl-CoA thioesterase (6:0) (r_2233), EC 3.1.2.2
   H2O + hexanoyl-CoA => coenzyme A + H+ + hexanoate  (peroxisome)
   Genes: Q6CMZ5_KLULA

29. acyl-CoA oxidase (hexanoyl-CoA) (No1) (r_2237No1)
   oxygen [peroxisome] + hexanoyl-CoA [peroxisome] + 3.2337e-05 prot_Q6CKK7 [cytoplasm] => hydrogen peroxide [peroxisome] + trans-hex-2-enoyl-CoA [peroxisome]
   Genes: ACOX_KLULA

30. acetyl-CoA C-acyltransferase (stearoyl-CoA) (r_2286), EC 2.3.1.16
   coenzyme A + 3-oxoicosanoyl-CoA => acetyl-CoA + stearoyl-CoA  (peroxisome)
   Genes: Q6CKG4_KLULA

31. peroxisomal acyl-CoA thioesterase (r_0849), EC 3.1.2.2
   H2O + stearoyl-CoA => coenzyme A + H+ + stearate  (peroxisome)
   Genes: Q6CMZ5_KLULA

32. acyl-CoA oxidase (octadecanoyl-CoA) (No1) (r_0124No1)
   oxygen [peroxisome] + stearoyl-CoA [peroxisome] + 3.2337e-05 prot_Q6CKK7 [cytoplasm] => hydrogen peroxide [peroxisome] + trans-octadec-2-enoyl-CoA [peroxisome]
   Genes: ACOX_KLULA

33. acetyl-CoA C-acyltransferase (icosanoyl-CoA) (r_2287), EC 2.3.1.16
   coenzyme A + 3-oxodocosanoyl-CoA => acetyl-CoA + icosanoyl-CoA  (peroxisome)
   Genes: Q6CKG4_KLULA

34. acyl-CoA oxidase (icosanoyl-CoA) (No1) (r_2239No1)
   oxygen [peroxisome] + icosanoyl-CoA [peroxisome] + 3.2337e-05 prot_Q6CKK7 [cytoplasm] => hydrogen peroxide [peroxisome] + trans-icos-2-enoyl-CoA [peroxisome]
   Genes: ACOX_KLULA

35. acetyl-CoA C-acyltransferase (docosanoyl-CoA) (r_2288), EC 2.3.1.16
   coenzyme A + 3-oxotetracosanoyl-CoA => acetyl-CoA + docosanoyl-CoA  (peroxisome)
   Genes: Q6CKG4_KLULA

36. acyl-CoA oxidase (docosanoyl-CoA) (No1) (r_2240No1)
   oxygen [peroxisome] + docosanoyl-CoA [peroxisome] + 3.2337e-05 prot_Q6CKK7 [cytoplasm] => hydrogen peroxide [peroxisome] + trans-docos-2-enoyl-CoA [peroxisome]
   Genes: ACOX_KLULA

37. acetyl-CoA C-acyltransferase (cis-tetradec-7-enoyl-CoA) (r_2289), EC 2.3.1.16
   coenzyme A + 3-oxo-cis-hexadec-9-enoyl-CoA => acetyl-CoA + cis-tetradec-7-enoyl-CoA  (peroxisome)
   Genes: Q6CKG4_KLULA

38. acyl-CoA oxidase (cis-tetradec-7-enoyl-CoA) (No1) (r_2243No1)
   oxygen [peroxisome] + cis-tetradec-7-enoyl-CoA [peroxisome] + 3.2337e-05 prot_Q6CKK7 [cytoplasm] => hydrogen peroxide [peroxisome] + trans-2,cis-7-tetradecadienoyl-CoA [peroxisome]
   Genes: ACOX_KLULA

39. acetyl-CoA C-acyltransferase (cis-dodec-5-enoyl-CoA) (r_2290), EC 2.3.1.16
   coenzyme A + 3-oxo-cis-tetradec-7-enoyl-CoA => acetyl-CoA + cis-dodec-5-enoyl-CoA  (peroxisome)
   Genes: Q6CKG4_KLULA

40. acyl-CoA oxidase (cis-dodec-5-enoyl-CoA) (No1) (r_2244No1)
   oxygen [peroxisome] + cis-dodec-5-enoyl-CoA [peroxisome] + 3.2337e-05 prot_Q6CKK7 [cytoplasm] => hydrogen peroxide [peroxisome] + trans-2,cis-5-dodecadienoyl-CoA [peroxisome]
   Genes: ACOX_KLULA

41. acetyl-CoA C-acyltransferase (cis-dec-3-enoyl-CoA) (r_2291), EC 2.3.1.16
   coenzyme A + 3-oxo-cis-dodec-5-enoyl-CoA => acetyl-CoA + cis-dec-3-enoyl-CoA  (peroxisome)
   Genes: Q6CKG4_KLULA

42. acetyl-CoA C-acyltransferase (cis-hexadec-7-enoyl-CoA) (r_2292), EC 2.3.1.16
   coenzyme A + 3-oxo-cis-octadec-9-enoyl-CoA => acetyl-CoA + cis-hexadec-7-enoyl-CoA  (peroxisome)
   Genes: Q6CKG4_KLULA

43. acyl-CoA oxidase (cis-hexadec-7-enoyl-CoA) (No1) (r_2246No1)
   oxygen [peroxisome] + cis-hexadec-7-enoyl-CoA [peroxisome] + 3.2337e-05 prot_Q6CKK7 [cytoplasm] => hydrogen peroxide [peroxisome] + trans-2,cis-7-hexadecadienoyl-CoA [peroxisome]
   Genes: ACOX_KLULA

44. acetyl-CoA C-acyltransferase (cis-tetradec-5-enoyl-CoA) (r_2293), EC 2.3.1.16
   coenzyme A + 3-oxo-cis-hexadec-7-enoyl-CoA => acetyl-CoA + cis-tetradec-5-enoyl-CoA  (peroxisome)
   Genes: Q6CKG4_KLULA

45. acyl-CoA oxidase (cis-tetradec-5-enoyl-CoA) (No1) (r_2247No1)
   oxygen [peroxisome] + cis-tetradec-5-enoyl-CoA [peroxisome] + 3.2337e-05 prot_Q6CKK7 [cytoplasm] => hydrogen peroxide [peroxisome] + trans-2,cis-5-tetradecadienoyl-CoA [peroxisome]
   Genes: ACOX_KLULA

46. acetyl-CoA C-acyltransferase (cis-dodec-3-enoyl-CoA) (r_2294), EC 2.3.1.16
   coenzyme A + 3-oxo-cis-tetradec-5-enoyl-CoA => acetyl-CoA + cis-dodec-3-enoyl-CoA  (peroxisome)
   Genes: Q6CKG4_KLULA

47. acyl-CoA oxidase (hexacosanoyl-CoA) (No1) (r_0122No1)
   hexacosanoyl-CoA [peroxisome] + oxygen [peroxisome] + 3.2337e-05 prot_Q6CKK7 [cytoplasm] => hydrogen peroxide [peroxisome] + trans-hexacos-2-enoyl-CoA [peroxisome]
   Genes: ACOX_KLULA

48. acyl-CoA oxidase (palmitoleoyl-CoA) (No1) (r_2242No1)
   oxygen [peroxisome] + palmitoleoyl-CoA(4-) [peroxisome] + 3.2337e-05 prot_Q6CKK7 [cytoplasm] => hydrogen peroxide [peroxisome] + trans-2,cis-9-hexadecadienoyl-CoA [peroxisome]
   Genes: ACOX_KLULA

49. acyl-CoA oxidase (oleoyl-CoA) (No1) (r_2245No1)
   oleoyl-CoA [peroxisome] + oxygen [peroxisome] + 3.2337e-05 prot_Q6CKK7 [cytoplasm] => hydrogen peroxide [peroxisome] + trans-2,cis-9-octadecadienoyl-CoA [peroxisome]
   Genes: ACOX_KLULA

50. trans-2-enoyl-CoA reductase (n-C14:0CoA) (r_2175), EC 1.3.1.93
   H+ + NADPH + trans-tetradec-2-enoyl-CoA => myristoyl-CoA + NADP(+)  (endoplasmic reticulum membrane)
   Genes: Q6CUJ7_KLULA

51. trans-2-enoyl-CoA reductase (n-C16:0CoA) (r_2176), EC 1.3.1.93
   H+ + NADPH + trans-hexadec-2-enoyl-CoA => palmitoyl-CoA + NADP(+)  (endoplasmic reticulum membrane)
   Genes: Q6CUJ7_KLULA

52. elongase II (3-oxooctadecanoyl-CoA) (No1) (r_2156No1)
   malonyl-CoA [endoplasmic reticulum membrane] + H+ [endoplasmic reticulum membrane] + palmitoyl-CoA [endoplasmic reticulum membrane] + 3.8052e-05 prot_Q6CUN5 [cytoplasm] => carbon dioxide [endoplasmic reticulum membrane] + coenzyme A [endoplasmic reticulum membrane] + 3-oxooctadecanoyl-CoA [endoplasmic reticulum membrane]
   Genes: KLLA0_C03542g

53. palmitoyl-CoA desaturase (n-C16:0CoA -> n-C16:1CoA), ER membrane (No1) (r_2182No1)
   H+ [endoplasmic reticulum membrane] + palmitoyl-CoA [endoplasmic reticulum membrane] + oxygen [endoplasmic reticulum membrane] + NADH [endoplasmic reticulum membrane] + 0.00055556 prot_Q6CUE2 [cytoplasm] => 2 H2O [endoplasmic reticulum membrane] + palmitoleoyl-CoA(4-) [endoplasmic reticulum membrane] + NAD [endoplasmic reticulum membrane]
   Genes: Q6CUE2_KLULA

54. trans-2-enoyl-CoA reductase (n-C18:0CoA) (r_2177), EC 1.3.1.93
   H+ + NADPH + trans-octadec-2-enoyl-CoA => stearoyl-CoA + NADP(+)  (endoplasmic reticulum membrane)
   Genes: Q6CUJ7_KLULA

55. elongase II or III (3-oxoicosanoyl-CoA) (arm) (arm_r_2157)
   malonyl-CoA + H+ + stearoyl-CoA => pmet_r_2157  (endoplasmic reticulum membrane)
   Genes: KLLA0_C03542g or Q6CW13_KLULA

56. elongase II or III (3-oxoicosanoyl-CoA) (No1) (r_2157No1)
   3.8052e-05 prot_Q6CUN5 [cytoplasm] + pmet_r_2157 [endoplasmic reticulum membrane] => carbon dioxide [endoplasmic reticulum membrane] + coenzyme A [endoplasmic reticulum membrane] + 3-oxoicosanoyl-CoA [endoplasmic reticulum membrane]
   Genes: KLLA0_C03542g

57. elongase II or III (3-oxoicosanoyl-CoA) (No2) (r_2157No2)
   pmet_r_2157 [endoplasmic reticulum membrane] + 3.8052e-05 prot_Q6CW13 [cytoplasm] => carbon dioxide [endoplasmic reticulum membrane] + coenzyme A [endoplasmic reticulum membrane] + 3-oxoicosanoyl-CoA [endoplasmic reticulum membrane]
   Genes: Q6CW13_KLULA

58. stearoyl-CoA desaturase (n-C18:0CoA -> n-C18:1CoA), ER membrane (No1) (r_2183No1)
   H+ [endoplasmic reticulum membrane] + stearoyl-CoA [endoplasmic reticulum membrane] + oxygen [endoplasmic reticulum membrane] + NADH [endoplasmic reticulum membrane] + 0.00079365 prot_Q6CUE2 [cytoplasm] => 2 H2O [endoplasmic reticulum membrane] + NAD [endoplasmic reticulum membrane] + oleoyl-CoA [endoplasmic reticulum membrane]
   Genes: Q6CUE2_KLULA

59. trans-2-enoyl-CoA reductase (n-C20:0CoA) (r_2178), EC 1.3.1.93
   H+ + NADPH + trans-icos-2-enoyl-CoA => icosanoyl-CoA + NADP(+)  (endoplasmic reticulum membrane)
   Genes: Q6CUJ7_KLULA

60. elongase II or III (3-oxodocosanoyl-CoA) (arm) (arm_r_2158)
   malonyl-CoA + H+ + icosanoyl-CoA => pmet_r_2158  (endoplasmic reticulum membrane)
   Genes: KLLA0_C03542g or Q6CW13_KLULA

61. elongase II or III (3-oxodocosanoyl-CoA) (No1) (r_2158No1)
   3.8052e-05 prot_Q6CUN5 [cytoplasm] + pmet_r_2158 [endoplasmic reticulum membrane] => carbon dioxide [endoplasmic reticulum membrane] + coenzyme A [endoplasmic reticulum membrane] + 3-oxodocosanoyl-CoA [endoplasmic reticulum membrane]
   Genes: KLLA0_C03542g

62. elongase II or III (3-oxodocosanoyl-CoA) (No2) (r_2158No2)
   3.8052e-05 prot_Q6CW13 [cytoplasm] + pmet_r_2158 [endoplasmic reticulum membrane] => carbon dioxide [endoplasmic reticulum membrane] + coenzyme A [endoplasmic reticulum membrane] + 3-oxodocosanoyl-CoA [endoplasmic reticulum membrane]
   Genes: Q6CW13_KLULA

63. trans-2-enoyl-CoA reductase (n-C22:0CoA) (r_2179), EC 1.3.1.93
   H+ + NADPH + trans-docos-2-enoyl-CoA => docosanoyl-CoA + NADP(+)  (endoplasmic reticulum membrane)
   Genes: Q6CUJ7_KLULA

64. elongase II or III (3-oxotetracosanoyl-CoA) (arm) (arm_r_2159)
   malonyl-CoA + H+ + docosanoyl-CoA => pmet_r_2159  (endoplasmic reticulum membrane)
   Genes: KLLA0_C03542g or Q6CW13_KLULA

65. elongase II or III (3-oxotetracosanoyl-CoA) (No1) (r_2159No1)
   3.8052e-05 prot_Q6CUN5 [cytoplasm] + pmet_r_2159 [endoplasmic reticulum membrane] => carbon dioxide [endoplasmic reticulum membrane] + coenzyme A [endoplasmic reticulum membrane] + 3-oxotetracosanoyl-CoA [endoplasmic reticulum membrane]
   Genes: KLLA0_C03542g

66. elongase II or III (3-oxotetracosanoyl-CoA) (No2) (r_2159No2)
   3.8052e-05 prot_Q6CW13 [cytoplasm] + pmet_r_2159 [endoplasmic reticulum membrane] => carbon dioxide [endoplasmic reticulum membrane] + coenzyme A [endoplasmic reticulum membrane] + 3-oxotetracosanoyl-CoA [endoplasmic reticulum membrane]
   Genes: Q6CW13_KLULA

67. trans-2-enoyl-CoA reductase (n-C24:0CoA) (r_2180), EC 1.3.1.93
   H+ + NADPH + trans-tetracos-2-enoyl-CoA => tetracosanoyl-CoA + NADP(+)  (endoplasmic reticulum membrane)
   Genes: Q6CUJ7_KLULA

68. elongase III (3-oxohexacosanoyl-CoA) (No1) (r_2160No1)
   malonyl-CoA [endoplasmic reticulum membrane] + H+ [endoplasmic reticulum membrane] + tetracosanoyl-CoA [endoplasmic reticulum membrane] + 3.8052e-05 prot_Q6CW13 [cytoplasm] => carbon dioxide [endoplasmic reticulum membrane] + coenzyme A [endoplasmic reticulum membrane] + 3-oxohexacosanoyl-CoA [endoplasmic reticulum membrane]
   Genes: Q6CW13_KLULA

69. trans-2-enoyl-CoA reductase (n-C26:0CoA) (r_2181), EC 1.3.1.93
   H+ + NADPH + trans-hexacos-2-enoyl-CoA => NADP(+) + hexacosanoyl-CoA  (endoplasmic reticulum membrane)
   Genes: Q6CUJ7_KLULA

70. B-hydroxyacyl-CoA dehydratase (trans-tetradec-2-enoyl-CoA) (No1) (r_2168No1)
   (S)-3-hydroxytetradecanoyl-CoA [endoplasmic reticulum membrane] + 1.382e-10 prot_Q6CK24 [cytoplasm] => H2O [endoplasmic reticulum membrane] + trans-tetradec-2-enoyl-CoA [endoplasmic reticulum membrane]
   Genes: Q6CK24_KLULA

71. B-hydroxyacyl-CoA dehydratase (trans-tetradec-2-enoyl-CoA) (reversible) (No1) (r_2168_REVNo1)
   H2O [endoplasmic reticulum membrane] + trans-tetradec-2-enoyl-CoA [endoplasmic reticulum membrane] + 1.382e-10 prot_Q6CK24 [cytoplasm] => (S)-3-hydroxytetradecanoyl-CoA [endoplasmic reticulum membrane]
   Genes: Q6CK24_KLULA

72. B-hydroxyacyl-CoA dehydratase (trans-hexadec-2-enoyl-CoA) (No1) (r_2169No1)
   (S)-3-hydroxypalmitoyl-CoA [endoplasmic reticulum membrane] + 1.382e-10 prot_Q6CK24 [cytoplasm] => H2O [endoplasmic reticulum membrane] + trans-hexadec-2-enoyl-CoA [endoplasmic reticulum membrane]
   Genes: Q6CK24_KLULA

73. B-hydroxyacyl-CoA dehydratase (trans-hexadec-2-enoyl-CoA) (reversible) (No1) (r_2169_REVNo1)
   H2O [endoplasmic reticulum membrane] + trans-hexadec-2-enoyl-CoA [endoplasmic reticulum membrane] + 1.382e-10 prot_Q6CK24 [cytoplasm] => (S)-3-hydroxypalmitoyl-CoA [endoplasmic reticulum membrane]
   Genes: Q6CK24_KLULA

74. B-hydroxyacyl-CoA dehydratase (trans-octadec-2-enoyl-CoA) (No1) (r_2170No1)
   3-hydroxyoctadecanoyl-CoA [endoplasmic reticulum membrane] + 1.382e-10 prot_Q6CK24 [cytoplasm] => H2O [endoplasmic reticulum membrane] + trans-octadec-2-enoyl-CoA [endoplasmic reticulum membrane]
   Genes: Q6CK24_KLULA

75. B-hydroxyacyl-CoA dehydratase (trans-octadec-2-enoyl-CoA) (reversible) (No1) (r_2170_REVNo1)
   H2O [endoplasmic reticulum membrane] + trans-octadec-2-enoyl-CoA [endoplasmic reticulum membrane] + 1.382e-10 prot_Q6CK24 [cytoplasm] => 3-hydroxyoctadecanoyl-CoA [endoplasmic reticulum membrane]
   Genes: Q6CK24_KLULA

76. B-hydroxyacyl-CoA dehydratase (trans-icos-2-enoyl-CoA) (No1) (r_2171No1)
   3-hydroxyicosanoyl-CoA [endoplasmic reticulum membrane] + 1.382e-10 prot_Q6CK24 [cytoplasm] => H2O [endoplasmic reticulum membrane] + trans-icos-2-enoyl-CoA [endoplasmic reticulum membrane]
   Genes: Q6CK24_KLULA

77. B-hydroxyacyl-CoA dehydratase (trans-icos-2-enoyl-CoA) (reversible) (No1) (r_2171_REVNo1)
   H2O [endoplasmic reticulum membrane] + trans-icos-2-enoyl-CoA [endoplasmic reticulum membrane] + 1.382e-10 prot_Q6CK24 [cytoplasm] => 3-hydroxyicosanoyl-CoA [endoplasmic reticulum membrane]
   Genes: Q6CK24_KLULA

78. B-hydroxyacyl-CoA dehydratase (trans-docos-2-enoyl-CoA) (No1) (r_2172No1)
   3-hydroxydocosanoyl-CoA [endoplasmic reticulum membrane] + 1.382e-10 prot_Q6CK24 [cytoplasm] => H2O [endoplasmic reticulum membrane] + trans-docos-2-enoyl-CoA [endoplasmic reticulum membrane]
   Genes: Q6CK24_KLULA

79. B-hydroxyacyl-CoA dehydratase (trans-docos-2-enoyl-CoA) (reversible) (No1) (r_2172_REVNo1)
   H2O [endoplasmic reticulum membrane] + trans-docos-2-enoyl-CoA [endoplasmic reticulum membrane] + 1.382e-10 prot_Q6CK24 [cytoplasm] => 3-hydroxydocosanoyl-CoA [endoplasmic reticulum membrane]
   Genes: Q6CK24_KLULA

80. B-hydroxyacyl-CoA dehydratase (trans-tetracos-2-enoyl-CoA) (No1) (r_2173No1)
   3-hydroxytetracosanoyl-CoA [endoplasmic reticulum membrane] + 1.382e-10 prot_Q6CK24 [cytoplasm] => H2O [endoplasmic reticulum membrane] + trans-tetracos-2-enoyl-CoA [endoplasmic reticulum membrane]
   Genes: Q6CK24_KLULA

81. B-hydroxyacyl-CoA dehydratase (trans-tetracos-2-enoyl-CoA) (reversible) (No1) (r_2173_REVNo1)
   H2O [endoplasmic reticulum membrane] + trans-tetracos-2-enoyl-CoA [endoplasmic reticulum membrane] + 1.382e-10 prot_Q6CK24 [cytoplasm] => 3-hydroxytetracosanoyl-CoA [endoplasmic reticulum membrane]
   Genes: Q6CK24_KLULA

82. B-hydroxyacyl-CoA dehydratase (trans-hexacos-2-enoyl-CoA) (No1) (r_2174No1)
   (S)-3-hydroxyhexacosanoyl-CoA [endoplasmic reticulum membrane] + 1.382e-10 prot_Q6CK24 [cytoplasm] => H2O [endoplasmic reticulum membrane] + trans-hexacos-2-enoyl-CoA [endoplasmic reticulum membrane]
   Genes: Q6CK24_KLULA

83. B-hydroxyacyl-CoA dehydratase (trans-hexacos-2-enoyl-CoA) (reversible) (No1) (r_2174_REVNo1)
   H2O [endoplasmic reticulum membrane] + trans-hexacos-2-enoyl-CoA [endoplasmic reticulum membrane] + 1.382e-10 prot_Q6CK24 [cytoplasm] => (S)-3-hydroxyhexacosanoyl-CoA [endoplasmic reticulum membrane]
   Genes: Q6CK24_KLULA